EMBL GEMs Streptomyces yerevanensis NRRL B 16943: Methionine Metabolism
Organism: Streptomyces yerevanensis NRRL B 16943
20 reactions and 13 genes.
The model file names no subsystems; reactions are grouped by the subsystem or pathway that their identifiers have in BiGG, VMH, KEGG or MetaCyc, so a group may be only a fragment of its pathway.

- Acetyl-CoA + L-Homoserine <=> CoA + O Acetyl L homoserine in the cytosol. Homoserine O trans acetylase (EC 2.3.1.31), encoded by WP_033319212.1.
- Hydrogen sulfide + O Acetyl L homoserine => Acetate + H+ + L-Homocysteine in the cytosol. O acetylhomoserine  thiol  lyase (EC 2.5.1.49), encoded by WP_033321274.1.
- S-Adenosyl-L-homocysteine + H2O <=> Adenosine + L-Homocysteine in the cytosol. Adenosylhomocysteinase (EC 3.3.1.1), encoded by WP_033326694.1.
- L-Homocysteine + L-Serine => L-Cystathionine + H2O in the cytosol. Cystathionine beta synthase (EC 4.2.1.22), encoded by WP_033323183.1.
- L-Cystathionine + H2O => 2-Oxobutanoate + L-Cysteine + Ammonium in the cytosol. Cystathionine g lyase (EC 4.4.1.1), encoded by WP_033321274.1.
- L-Cysteine + O Acetyl L homoserine => Acetate + L-Cystathionine + H+ in the cytosol. Metb1 (EC 2.5.1.48), encoded by WP_033321274.1.
- L-Cystathionine + H2O => L-Homocysteine + Ammonium + Pyruvate in the cytosol. Cystathionine b-lyase (EC 4.4.1.8), encoded by WP_033321274.1 or WP_078491683.1.
- S-Adenosyl-L-methionine + L-Homocysteine => S-Adenosyl-L-homocysteine + H+ + L-Methionine in the cytosol. Homocysteine S-methyltransferase (EC 2.1.1.10), encoded by WP_033319444.1 or WP_033329336.1.
- S-Adenosyl-L-homocysteine + H2O => Adenine + S-Ribosyl-L-homocysteine in the cytosol. S-adenosylhomocysteine nucleosidase (EC 3.2.2.9), encoded by WP_051744706.1 or WP_078491647.1.
- ATP + H2O + L-Methionine => S-Adenosyl-L-methionine + Phosphate + Diphosphate in the cytosol. Methionine adenosyltransferase (EC 2.5.1.6), encoded by WP_033321802.1.
- H2O + L-Methionine => 2-Oxobutanoate + Ammonium + Methanethiol in the cytosol. Methionine g lyase (EC 4.4.1.11), encoded by WP_033321274.1.
- Hydrogen peroxide + L-Methionine => H2O + L-Methionine Sulfoxide in the cytosol. Methionine oxidation (spontaneous), spontaneous (no gene).
- L-Methionine Sulfoxide + Reduced thioredoxin => H2O + L-Methionine + Oxidized thioredoxin in the cytosol. L-methionine-S-oxide reductase (EC 1.8.4.14), encoded by WP_033323708.1.
- Hydrogen peroxide + L-Methionine => H2O + L-methionine-R-sulfoxide in the cytosol. Methionine oxidation 2 (spontaneous), spontaneous (no gene).
- L-methionine-R-sulfoxide + Reduced thioredoxin => H2O + L-Methionine + Oxidized thioredoxin in the cytosol. L-methionine-R-sulfoxide reductase (EC 1.8.4.14), encoded by WP_033328455.1.
- 5-Methyltetrahydrofolate + L-Homocysteine => H+ + L-Methionine + 5,6,7,8-Tetrahydrofolate in the cytosol. Methionine synthase (EC 2.1.1.13), encoded by WP_033323343.1.
- L-Cysteine + O-Succinyl-L-homoserine => L-Cystathionine + H+ + Succinate in the cytosol. O-succinylhomoserine lyase (L-cysteine) (EC 2.5.1.48), encoded by WP_033321274.1.
- L-Homoserine + Succinyl-CoA => CoA + O-Succinyl-L-homoserine in the cytosol. Homoserine O-succinyltransferase (EC 2.3.1.46), no gene assigned.
- Hydrogen sulfide + O-Succinyl-L-homoserine => H+ + L-Homocysteine + Succinate in the cytosol. O-succinylhomoserine lyase (H2S) (EC 2.5.1.48), encoded by WP_033321274.1.
- H2O + O-Succinyl-L-homoserine => 2-Oxobutanoate + H+ + Ammonium + Succinate in the cytosol. O succinylhomoserine lyase  elimination   reversible (EC 4.2.99.9), encoded by WP_033321274.1.